A KEGG organism pathway
Organism: Metabacillus rhizosphaerae (Prokaryotes > Bacteria > Bacilli > Metabacillus)
The steps and any description are KEGG's general ones. This genome's genes are matched to them by orthology.

Interactions and regulation (reference wiring, genes placed by orthology)
* Key: -> activation, -| inhibition, => induced expression, =| repressed expression, --- binding, -+- dissociation, ..> indirect effect, -/- lost interaction, ... state change.
* blaOXA/beta-lactamase [oxa] -| beta-Lactam antibiotics
* beta-Lactam antibiotics -| WCV66_13590 [mrcA]; WCV66_10465 [pbp1b]; WCV66_15565 [pbp2A]/WCV66_26380 [pbp2A]
* beta-Lactam antibiotics -> opp3b group (opp3b, opp3C, WCV66_25845 [oppA], WCV66_25830 [oppD], WCV66_17910 [oppF], WCV66_17915 [oppF], WCV66_25825 [oppF]) (indirect effect)

Genes
* WCV66_25845: peptide ABC transporter substrate-binding protein [K15580]
* opp3b (WCV66_25840): (GenBank) oligopeptide ABC transporter permease [K15581]
* opp3C (WCV66_25835): (GenBank) oligopeptide ABC transporter permease [K15582]
* WCV66_17910: ABC transporter ATP-binding protein [K10823]
* WCV66_25830: ABC transporter ATP-binding protein [K15583]
* WCV66_17915: dipeptide/oligopeptide/nickel ABC transporter ATP-binding protein [K10823]
* WCV66_25825: ATP-binding cassette domain-containing protein [K10823]
* WCV66_13590: PBP1A family penicillin-binding protein [K05366; EC 2.4.99.28, 3.4.16.4]
* WCV66_10465: transglycosylase domain-containing protein [K03693]
* WCV66_15565: PBP1A family penicillin-binding protein [K12555; EC 2.4.99.28, 3.4.16.4]
* WCV66_26380: PBP1A family penicillin-binding protein [K12555; EC 2.4.99.28, 3.4.16.4]
* blaOXA (WCV66_10145): (GenBank) class [K17838; EC 3.5.2.6]
* beta-lactamase: beta-lactamase class D [K17838; EC 3.5.2.6]
* [EC:3.5.2.6]

This pathway is beta-Lactam resistance - Metabacillus rhizosphaerae.
KEGG pathway mrl01501
Class: Human Diseases > Drug resistance: antimicrobial

The beta-lactam antibiotics are the most widely used group of antibiotics, which exert their effect by interfering with the structural crosslinking of peptidoglycans in bacterial cell walls. Over the past decades, a rapid increase in the number of beta-lactam-resistant clinical isolates is observed. Bacterial resistance to beta-lactam antibiotics can be achieved by any of the following strategies: producing inactivating enzymes called beta-lactamases, altering the beta-lactam targets of penicillin-binding proteins (PBPs), reducing transport of beta-lactams into the periplasmic space via changes in porins, and using the mechanisms for exclusion of beta-lactams by way of efflux pumps. Resistance may result from intrinsic properties of organisms, through gene mutations, and through plasmid- and transposon-specified genes.
